Target: Tpm4
Organism: Rattus norvegicus (translated from human by orthology)
Identifier: P09495
Protein name: Tropomyosin alpha-4 chain

Regulation collected from pathway and interaction resources:
1. A0A0G2JSI8 regulates transcription of Tpm4 [HTRIdb; PMID 20610535]
2. E2f4 regulates transcription of Tpm4 [HTRIdb; PMID 17531812]
3. Foxp3 regulates transcription of Tpm4 [HTRIdb; PMID 20554955]
4. Nr1i2 (Nuclear receptor subfamily 1 group I member 2) induces transcription of Tpm4 [HTRI, HTRIdb, DoRothEA confidence D; PMID 19129222]
5. Binding partners, no direction known: A0A8I5ZY85 [HPRD, SPIKE; PMID 11782456, 16713569]; Pacsin1 [SPIKE; PMID 20936779]; Tpm3 [HINT, HuRI, IntAct; PMID 33961781, 32296183]